Organism: Neolamprologus brichardi. Proteins placed by automatic annotation (unreviewed entries).

Sub-pathway: (S)-allantoin from urate
Step 1 of 3: factor independent urate hydroxylase (EC 1.7.3.3). Genes: ENSNBRG00000018421.1 (A0A3Q4HT17)
  urate + O2 + H2O = 5-hydroxyisourate + H2O2 [RHEA:21368]
Step 3 of 3: 2-oxo-4-hydroxy-4-carboxy-5-ureidoimidazoline decarboxylase (EC 4.1.1.97). Genes: ENSNBRG00000023250.1 (A0A3Q4I2C5)
  5-hydroxy-2-oxo-4-ureido-2,5-dihydro-1H-imidazole-5-carboxylate + H(+) = (S)-allantoin + CO2 [RHEA:26301]

Pathway: urate degradation (purine metabolism) in Neolamprologus brichardi.
